Redox Metabolism in Streptomyces turgidiscabies Car8
Subsystem of EMBL GEMs Streptomyces turgidiscabies Car8, a genome-scale metabolic model of Streptomyces turgidiscabies Car8. It holds 8 reactions and 9 genes.
The model file names no subsystems; reactions are grouped by the subsystem or pathway that their identifiers have in BiGG, VMH, KEGG or MetaCyc, so a group may be only a fragment of its pathway.

1. BMNMSHS
   Mycothiol (reduced) + Bimane -> 2 H+ + Bimane conjugated mycothiol (mtb)  (cytosol)

2. Cys-1D-myo-inositol 2-deoxy-D-glucopyranoside synthase
   ATP + L-Cysteine + 1D-myo-inositol 2-deoxy-D-glucopyranoside -> AMP + 2 H+ + Diphosphate + Cys-1D-myo-inositol 2-deoxy-D-glucopyranoside  (cytosol)
   Genes: mshC

3. MYCTR
   NADP+ + 2 Mycothiol (reduced) <-> H+ + NADPH + Mycothiol (oxidized - dimer)  (cytosol)
   Genes: PV735_RS25815

4. MYCTR2
   Oxidized glutathione + 2 Mycothiol (reduced) <-> 2 Reduced glutathione + Mycothiol (oxidized - dimer)  (cytosol)
   Genes: PV735_RS25815

5. Peroxidase (multiple substrates), EC 1.11.1.7
   Hydrogen peroxide + Methanol -> Formaldehyde + 2 H2O  (cytosol)
   Genes: katG

6. Aldehyde dehydrogenase  formaldehyde  NAD, EC 1.2.1.46
   Formaldehyde + H2O + NAD+ -> Formate + 2 H+ + NADH  (cytosol)
   Genes: PV735_RS08580 or PV735_RS21440 or PV735_RS35450 or PV735_RS35305 or PV735_RS04160

7. FORMCOAL
   ATP + CoA + Formate -> AMP + Formyl-CoA + Diphosphate  (cytosol)

8. Formyl coa hydrolase, EC 3.1.2.10
   Formyl-CoA + H2O -> CoA + Formate + H+  (cytosol)
   Genes: PV735_RS19735